MapMan bin: Coenzyme metabolism > NAD/NADP biosynthesis > Preiss-Handler salvage pathway > nicotinamidase (NIC)
Species: Spirodela polyrhiza
Database: MapMan bin assignment (MapMan store resource 545)
Identifier: 7.9.2.1
Parent bin: Coenzyme metabolism > NAD/NADP biosynthesis > Preiss-Handler salvage pathway

Genes assigned to this bin (1):
- spipo1g0045300
